# Caprolactam degradation - Mesorhizobium sp. WSM1497
KEGG pathway mesw00930
Organism: Mesorhizobium sp. WSM1497 (Prokaryotes > Bacteria > Alphaproteobacteria > Mesorhizobium)
Genes are placed on KEGG's reference pathway by orthology. The organism may not use every step.
Class: Metabolism > Xenobiotics biodegradation and metabolism

## Reactions
epsilon-Caprolactone => 6-Hydroxyhexanoic acid. epsilon-Caprolactone + H2O <=> 6-Hydroxyhexanoic acid (R03751, EC 3.1.1.17). Catalysed by gluconolactonase: A9K65_005040, A9K65_005515.
5-Carboxy-2-pentenoyl-CoA => (3S)-3-Hydroxyadipyl-CoA. 5-Carboxy-2-pentenoyl-CoA + H2O <=> (3S)-3-Hydroxyadipyl-CoA (R06942, EC 4.2.1.17). Catalysed by enoyl-CoA hydratase: A9K65_032375; 3-hydroxyacyl-CoA dehydrogenase / enoyl-CoA hydratase / 3-hydroxybutyryl-CoA epimerase: A9K65_032190.
(3S)-3-Hydroxyadipyl-CoA => 3-Oxoadipyl-CoA. (3S)-3-Hydroxyadipyl-CoA + NAD+ <=> 3-Oxoadipyl-CoA + NADH + H+ (R06941, EC 1.1.1.35). Catalysed by 3-hydroxyacyl-CoA dehydrogenase / enoyl-CoA hydratase / 3-hydroxybutyryl-CoA epimerase: A9K65_032190.
